AGORA2 Barnesiella intestinihominis ERR1204051: Beta-alanine metabolism
Organism: Barnesiella intestinihominis ERR1204051
4 reactions and 2 genes.

- 4-Aminobutanal + Water + Nicotinamide adenine dinucleotide -> 4-Aminobutanoate + 2 proton + Nicotinamide adenine dinucleotide - reduced in the cytosol. Aminobutyraldehyde Dehydrogenase (EC 1.2.1.-, 1.2.1.19, 1.2.1.3), encoded by ERR1204051.contigs.RAST.CDS.2857.
- 4-Aminobutanal + Water + Nicotinamide adenine dinucleotide phosphate <-> 4-Aminobutanoate + 2 proton + Nicotinamide adenine dinucleotide phosphate - reduced in the cytosol. 4-Aminobutyraldehyde:nad[c]+ oxidoreductase (EC 1.2.1.3), encoded by ERR1204051.contigs.RAST.CDS.2857.
- L-aspartate + proton -> beta-alanine + Carbon dioxide in the cytosol. Aspartate 1-Decarboxylase (EC 4.1.1.11, 4.1.1.15), encoded by ERR1204051.contigs.RAST.CDS.1748.
- beta-Aminopropion aldehyde + Water + Nicotinamide adenine dinucleotide -> beta-alanine + 2 proton + Nicotinamide adenine dinucleotide - reduced in the cytosol. Beta-Aminopropion Aldehyde:NAD+ Oxidoreductase, encoded by ERR1204051.contigs.RAST.CDS.2857.